Responses to stimuli: abiotic stimuli and stresses

Organism: Citrus clementina
Source: Plant Reactome R-CCL-8932729; GO: response to stimulus (GO:0050896)

Inferred computationally, by protein orthology, from the curated rice pathway; names of forms and residue numbers follow that pathway's proteins.

Sub-pathways:
- Response to cold temperature
- Response to submergence
- Response to Drought
- Flowering under drought stress
- Response to heavy metals
- Response to salinity
- Gravitropism under normal or artificial gravity environments

Genes (sub-pathways included) (190): CCD4a, CICLE_v10003961mg, CICLE_v100080502mg, CICLE_v100086101mg, CICLE_v10010621mg, CICLE_v10012633mg, CICLE_v10013726mg, CICLE_v100185902mg, CICLE_v100216822mg, CICLE_v10023630mg, CICLE_v10023840mg, CICLE_v10026691mg, CICLE_v10033633mg, LOC18031514, LOC18031537, LOC18031637, LOC18031960, LOC18032041, LOC18032214, LOC18032490, LOC18032541, LOC18033158, LOC18033373, LOC18033409, LOC18033413, LOC18033417, LOC18033513, LOC18033550, LOC18033660, LOC18033680, LOC18033709, LOC18033719, LOC18033775, LOC18033957, LOC18034103, LOC18034159, LOC18034368, LOC18034415, LOC18034544, LOC18034792, LOC18034822, LOC18034858, LOC18034880, LOC18034919, LOC18034994, LOC18035015, LOC18035037, LOC18035057, LOC18035090, LOC18035119, LOC18035392, LOC18035633, LOC18035847, LOC18035923, LOC18036366, LOC18036471, LOC18036629, LOC18036671, LOC18036748, LOC18036978, LOC18037095, LOC18037216, LOC18037266, LOC18037396, LOC18037418, LOC18037597, LOC18037832, LOC18037850, LOC18037947, LOC18037972, LOC18038077, LOC18038088, LOC18038224, LOC18038535, LOC18038692, LOC18038900, LOC18038948, LOC18038984, LOC18039148, LOC18039156, LOC18039157, LOC18039197, LOC18039253, LOC18039599, LOC18039876, LOC18039933, LOC18039991, LOC18040095, LOC18040409, LOC18040424, LOC18040484, LOC18040837, LOC18040869, LOC18041159, LOC18041505, LOC18041554, LOC18041588, LOC18041643, LOC18041816, LOC18041819, LOC18041919, LOC18041974, LOC18042281, LOC18042380, LOC18042441, LOC18042524, LOC18042535, LOC18042601, LOC18042619, LOC18042623, LOC18042933, LOC18042975, LOC18043020, LOC18043042, LOC18043080, LOC18043404, LOC18043434, LOC18043563, LOC18043730, LOC18043757, LOC18043821, LOC18043968, LOC18044014, LOC18044020, LOC18044159, LOC18044160, LOC18044550, LOC18044744, LOC18045104, LOC18045711, LOC18045919, LOC18046187, LOC18046216, LOC18046510, LOC18046661, LOC18046904, LOC18046960, LOC18047011, LOC18047298, LOC18047447, LOC18047478, LOC18047704, LOC18047821, LOC18047868, LOC18047919, LOC18047949, LOC18047981, LOC18047995, LOC18048194, LOC18048324, LOC18048397, LOC18048655, LOC18048820, LOC18048822, LOC18049322, LOC18049462, LOC18049853, LOC18050235, LOC18050277, LOC18050658, LOC18050714, LOC18050748, LOC18051234, LOC18051599, LOC18051626, LOC18051946, LOC18051975, LOC18052035, LOC18052397, LOC18052594, LOC18052595, LOC18052689, LOC18053240, LOC18053260, LOC18053498, LOC18053541, LOC18053565, LOC18053740, LOC18053783, LOC18053986, LOC18054294, LOC18054637, LOC18054865, LOC18055012, LOC18055214, LOC18055469, LOC18055524, LOC18055530, LOC18055755, LOC18056157
Oryza sativa Japonica Group genes: CPK13, CPK5, RBOHE, RBOHF